Regulation of seed size

Organism: Cynara cardunculus var. scolymus
Source: Plant Reactome R-CCD-9035605

Inferred computationally, by protein orthology, from the curated rice pathway; names of forms and residue numbers follow that pathway's proteins.

Part of: Seed development
Sub-pathways:
- Brassinosteroid signaling
- Auxin signalling

Steps (the source gives no order; links and order are inferred where one step's product is used by another):

(1) Localization of GRF4
Inputs: Homologues of GRF4 [cytosol]
Outputs: Homologues of GRF4 [nucleoplasm]
Where:
  Homologues of GRF4 = any of Ccrd_006370, Ccrd_008192
Followed by: step 2

(2) GRF4 and GIF1 (Transcription factor:coactivator) complex formation
Inputs: Homologues of GRF4 + Homologues of GIF1
Outputs: GRF4:GIF1
Location: nucleoplasm
Where:
  Homologues of GIF1 = any of Ccrd_003614, Ccrd_015421, Ccrd_016531
  GRF4:GIF1 = complex of Homologues of GRF4, Homologues of GIF1

(3) Localization of SPL13
Inputs: Homologues of SPL13 [cytosol]
Outputs: Homologues of SPL13 [nucleoplasm]
Where:
  Homologues of SPL13 = any of Ccrd_001047, Ccrd_017347, Ccrd_020738, Ccrd_019515, Ccrd_002062

(4) Localization of GRF6
Inputs: Homologues of GRF6 [cytosol]
Outputs: Homologues of GRF6 [nucleoplasm]
Where:
  Homologues of GRF6 = any of Ccrd_023039, Ccrd_005525

Genes (sub-pathways included) (92): Ccrd_000117, Ccrd_000244, Ccrd_000760, Ccrd_000778, Ccrd_000979, Ccrd_001047, Ccrd_001662, Ccrd_001829, Ccrd_002062, Ccrd_003491, Ccrd_003492, Ccrd_003504, Ccrd_003598, Ccrd_003614, Ccrd_003905, Ccrd_004984, Ccrd_005001, Ccrd_005525, Ccrd_005632, Ccrd_006355, Ccrd_006370, Ccrd_006566, Ccrd_007122, Ccrd_007507, Ccrd_007926, Ccrd_008192, Ccrd_008493, Ccrd_008546, Ccrd_008593, Ccrd_008672, Ccrd_008750, Ccrd_009117, Ccrd_009124, Ccrd_009239, Ccrd_010004, Ccrd_010508, Ccrd_011067, Ccrd_011898, Ccrd_012048, Ccrd_012750, Ccrd_013338, Ccrd_013799, Ccrd_014153, Ccrd_014259, Ccrd_014774, Ccrd_014836, Ccrd_015078, Ccrd_015185, Ccrd_015421, Ccrd_015604, Ccrd_015698, Ccrd_015723, Ccrd_015756, Ccrd_015945, Ccrd_016071, Ccrd_016244, Ccrd_016531, Ccrd_016539, Ccrd_016669, Ccrd_016972, Ccrd_017347, Ccrd_017709, Ccrd_017732, Ccrd_018269, Ccrd_018677, Ccrd_018892, Ccrd_019268, Ccrd_019409, Ccrd_019515, Ccrd_019572, Ccrd_020137, Ccrd_020587, Ccrd_020738, Ccrd_021130, Ccrd_021358, Ccrd_021498, Ccrd_022031, Ccrd_022604, Ccrd_022692, Ccrd_022749, Ccrd_022885, Ccrd_022934, Ccrd_023039, Ccrd_023396, Ccrd_023824, Ccrd_024457, Ccrd_024578, Ccrd_024922, Ccrd_025482, Ccrd_025821, Ccrd_026130, Ccrd_026278